A KEGG organism pathway
Organism: Arcobacter iocasae (Prokaryotes > Bacteria > Campylobacterota > Arcobacter)
Derived from the reference map by orthology, which does not show that the pathway is active here.
Only part of this genome's gene assignments is listed here.

[Reactions]
* L-Methionine => S-Adenosyl-L-methionine. Orthophosphate + Diphosphate + S-Adenosyl-L-methionine <=> ATP + L-Methionine + H2O (R00177, EC 2.5.1.6). Catalysed by S-adenosylmethionine synthetase: metK (LXN10_09970).

Name of this pathway: Biosynthesis of various plant secondary metabolites - Arcobacter iocasae
KEGG pathway aie00999
Class: Metabolism > Biosynthesis of other secondary metabolites
